Organism: Actinidia chinensis
Source: MapMan bin assignment (PLAZA 5.0)

Methylated binding component SUVH1/3 (4):
Actinidia05486, Actinidia31842, Actinidia37852, Actinidia38204

Chaperone component DNAJ1/2 (6):
Actinidia04422, Actinidia10381, Actinidia19634, Actinidia24017, Actinidia28032, Actinidia29622

MapMan bin: Chromatin organisation > DNA methylation > RNA-directed DNA methylation (RdDM) pathway > downstream SUVH-DNAJ methylation reader complex
Identifier: 12.5.1.16
Parent bin: Chromatin organisation > DNA methylation > RNA-directed DNA methylation (RdDM) pathway
Child terms with annotated genes: Chromatin organisation > DNA methylation > RNA-directed DNA methylation (RdDM) pathway > downstream SUVH-DNAJ methylation reader complex > methylated DNA binding component SUVH1/3 (4); Chromatin organisation > DNA methylation > RNA-directed DNA methylation (RdDM) pathway > downstream SUVH-DNAJ methylation reader complex > chaperone component DNAJ1/2 (6)
